Glycine biosynthesis in Listeria aquatica FSL S10-1188

Class: Amino-acid biosynthesis. Proteins placed by automatic annotation (unreviewed entries).

Sub-pathway: glycine from L-serine
Step 1 of 1: glycine hydroxymethyltransferase (EC 2.1.2.1). Genes: glyA (MAQA_10571, W7AY45)
  (6R)-5,10-methylene-5,6,7,8-tetrahydrofolate + glycine + H2O = (6S)-5,6,7,8-tetrahydrofolate + L-serine [RHEA:15481]
